Protein biosynthesis > mRNA quality control > NMD Nonsense-Mediated Decay
Zea mays, MapMan bin assignment (PLAZA 5.0)

Identifier: 17.3.2
Parent bin: Protein biosynthesis > mRNA quality control
Child terms with annotated genes: Protein biosynthesis > mRNA quality control > NMD Nonsense-Mediated Decay > eRF1-eRF3 aberrant mRNA detection complex (5); Protein biosynthesis > mRNA quality control > NMD Nonsense-Mediated Decay > SMG1C protein kinase complex (4); Protein biosynthesis > mRNA quality control > NMD Nonsense-Mediated Decay > effector protein (UPF1) (3); Protein biosynthesis > mRNA quality control > NMD Nonsense-Mediated Decay > co-effector protein (UPF2) (2); Protein biosynthesis > mRNA quality control > NMD Nonsense-Mediated Decay > co-effector protein (UPF3) (2); Protein biosynthesis > mRNA quality control > NMD Nonsense-Mediated Decay > effector protein (SMG7) (2)

Protein biosynthesis > mRNA quality control > NMD Nonsense-Mediated Decay > eRF1-eRF3 aberrant mRNA detection complex (5):
LOC100272775, LOC100281195, LOC100285172, LOC100384492, LOC103646667

Protein biosynthesis > mRNA quality control > NMD Nonsense-Mediated Decay > SMG1C protein kinase complex (4):
- LOC100276590 (uncharacterized LOC100276590)
- LOC103643975 (serine/threonine-protein kinase SMG1)
- LOC103654098 (DUF2146 family protein)
- Zm00001eb392200

Protein biosynthesis > mRNA quality control > NMD Nonsense-Mediated Decay > effector protein (UPF1) (3):
LOC100304236, LOC100383288, Zm00001eb252110

Protein biosynthesis > mRNA quality control > NMD Nonsense-Mediated Decay > co-effector protein (UPF2) (2):
LOC100194141 LOC103627442

Protein biosynthesis > mRNA quality control > NMD Nonsense-Mediated Decay > co-effector protein (UPF3) (2):
- LOC103641667 (regulator of nonsense transcripts UPF3-like)
- LOC103646424 (regulator of nonsense transcripts UPF3)

Protein biosynthesis > mRNA quality control > NMD Nonsense-Mediated Decay > effector protein (SMG7) (2):
- LOC100384817 (uncharacterized LOC100384817)
- LOC100278146 (Protein SMG7)
